Ether lipid metabolism - Fopius arisanus
KEGG pathway fas00565
Organism: Fopius arisanus (Eukaryotes > Animals > Insects > Hymenoptera)
Derived from the reference map by orthology, which does not show that the pathway is active here.
Class: Metabolism > Lipid metabolism

[Reactions]
* 1-(1-Alkenyl)-sn-glycero-3-phosphocholine => sn-Glycero-3-phosphocholine. 1-(1-Alkenyl)-sn-glycero-3-phosphocholine + H2O <=> Aldehyde + sn-Glycero-3-phosphocholine (R02745, EC 3.3.2.2). Catalysed by alkenylglycerophosphocholine hydrolase: 105263477.
* sn-Glycero-3-phosphoethanolamine => 1-(1-Alkenyl)-sn-glycero-3-phosphoethanolamine. 1-(1-Alkenyl)-sn-glycero-3-phosphoethanolamine + H2O <=> Aldehyde + sn-Glycero-3-phosphoethanolamine (R03415, EC 3.3.2.2). Catalysed by alkenylglycerophosphocholine hydrolase: 105263477.
* O-1-Alk-1-enyl-2-acyl-sn-glycero-3-phosphoethanolamine => 1-(1-Alkenyl)-sn-glycero-3-phosphoethanolamine. O-1-Alk-1-enyl-2-acyl-sn-glycero-3-phosphoethanolamine + H2O <=> 1-(1-Alkenyl)-sn-glycero-3-phosphoethanolamine + Carboxylate (R07379, EC 3.1.1.4). Catalysed by secretory phospholipase A2: 105263031, 105263978, GXIVsPLA2 (105265665), 105269184; calcium-independent phospholipase A2: iPLA2-VIA (105266211).
* 1-(1-Alkenyl)-sn-glycero-3-phosphoethanolamine => 1-(1-Alkenyl)-sn-glycero-3-phosphate. 1-(1-Alkenyl)-sn-glycero-3-phosphoethanolamine + H2O <=> 1-(1-Alkenyl)-sn-glycero-3-phosphate + Ethanolamine (R07388, EC 3.1.4.39). Catalysed by lysophospholipase D: 105269029.
* O-1-Alk-1-enyl-2-acyl-sn-glycero-3-phosphoethanolamine <=> 1-Alkenyl-2-acylglycerol. O-1-Alk-1-enyl-2-acyl-sn-glycero-3-phosphoethanolamine + CMP <=> 1-Alkenyl-2-acylglycerol + CDP-ethanolamine (R07384, EC 2.7.8.1). Catalysed by ethanolaminephosphotransferase: 105274212; choline/ethanolamine phosphotransferase: bbc (105272267).
* O-1-Alk-1-enyl-2-acyl-sn-glycero-3-phosphoethanolamine => 2-Acyl-1-(1-alkenyl)-sn-glycero-3-phosphate. O-1-Alk-1-enyl-2-acyl-sn-glycero-3-phosphoethanolamine + H2O <=> 2-Acyl-1-(1-alkenyl)-sn-glycero-3-phosphate + Ethanolamine (R07385, EC 3.1.4.4). Catalysed by phospholipase D1/2: Pld (105269937); phospholipase D3/4: 105274170.
* 1-Alkyl-2-acetyl-sn-glycerol => 2-Acetyl-1-alkyl-sn-glycero-3-phosphocholine. CDP-choline + 1-Alkyl-2-acetyl-sn-glycerol <=> CMP + 2-Acetyl-1-alkyl-sn-glycero-3-phosphocholine (R04321, EC 2.7.8.2). Catalysed by choline/ethanolamine phosphotransferase: bbc.
* 2-Acetyl-1-alkyl-sn-glycero-3-phosphocholine => 1-Organyl-2-lyso-sn-glycero-3-phosphocholine. 2-Acetyl-1-alkyl-sn-glycero-3-phosphocholine + H2O <=> 1-Organyl-2-lyso-sn-glycero-3-phosphocholine + Acetate (R04452, EC 3.1.1.47). Catalysed by platelet-activating factor acetylhydrolase IB subunit alpha: Lis-1 (105268409).
* 1-Organyl-2-lyso-sn-glycero-3-phosphocholine => 2-Acetyl-1-alkyl-sn-glycero-3-phosphocholine. Acetyl-CoA + 1-Organyl-2-lyso-sn-glycero-3-phosphocholine <=> CoA + 2-Acetyl-1-alkyl-sn-glycero-3-phosphocholine (R03437, EC 2.3.1.67). Catalysed by lysophosphatidylcholine acyltransferase / lyso-PAF acetyltransferase: LPCAT (105265460).
* 1-Organyl-2-lyso-sn-glycero-3-phosphocholine => 1-Radyl-2-acyl-sn-glycero-3-phosphocholine. Acyl-CoA + 1-Organyl-2-lyso-sn-glycero-3-phosphocholine <=> CoA + 1-Radyl-2-acyl-sn-glycero-3-phosphocholine (R03438, EC 2.3.1.23). Catalysed by lysophosphatidylcholine acyltransferase / lyso-PAF acetyltransferase: LPCAT.
* 1-Radyl-2-acyl-sn-glycero-3-phosphocholine => 1-Organyl-2-lyso-sn-glycero-3-phosphocholine. 1-Radyl-2-acyl-sn-glycero-3-phosphocholine + H2O <=> 1-Organyl-2-lyso-sn-glycero-3-phosphocholine + Carboxylate (R07387, EC 3.1.1.4). Catalysed by secretory phospholipase A2: 105263031, 105263978, GXIVsPLA2, 105269184; calcium-independent phospholipase A2: iPLA2-VIA.
* 2-Acyl-1-alkyl-sn-glycero-3-phosphate => 1-Alkyl-2-acylglycerol. 2-Acyl-1-alkyl-sn-glycero-3-phosphate + H2O <=> 1-Alkyl-2-acylglycerol + Orthophosphate (R04162, EC 3.1.3.4). Catalysed by phospholipid phosphatase: wun (105273627).
* 1-Alkyl-2-acylglycerol => 1-Alkyl-2-acylglycerophosphoethanolamine. CDP-ethanolamine + 1-Alkyl-2-acylglycerol <=> CMP + 1-Alkyl-2-acylglycerophosphoethanolamine (R06364, EC 2.7.8.1). Catalysed by ethanolaminephosphotransferase: 105274212; choline/ethanolamine phosphotransferase: bbc.
* 1-Alkyl-2-acylglycerophosphoethanolamine => O-1-Alk-1-enyl-2-acyl-sn-glycero-3-phosphoethanolamine. 1-Alkyl-2-acylglycerophosphoethanolamine + 2 Ferrocytochrome b5 + Oxygen + 2 H+ <=> O-1-Alk-1-enyl-2-acyl-sn-glycero-3-phosphoethanolamine + 2 Ferricytochrome b5 + 2 H2O (R04571, EC 1.14.19.77). Catalysed by plasmanylethanolamine desaturase: Kua (105264905).
* 1-Alkyl-2-acylglycerol => 1-Radyl-2-acyl-sn-glycero-3-phosphocholine. 1-Alkyl-2-acylglycerol + CDP-choline <=> 1-Radyl-2-acyl-sn-glycero-3-phosphocholine + CMP (R07389, EC 2.7.8.2). Catalysed by choline/ethanolamine phosphotransferase: bbc.
* Acylglycerone phosphate => O-Alkylglycerone phosphate. Acylglycerone phosphate + Long-chain alcohol <=> O-Alkylglycerone phosphate + Long-chain acid anion (R04311, EC 2.5.1.26). Catalysed by alkyldihydroxyacetonephosphate synthase: Agps (105273201).

[Other genes on the map]
* [EC:3.1.4.39]
